EMBL GEMs Virgibacillus necropolis LMG 19488: Exchange and demand reactions
Organism: Virgibacillus necropolis LMG 19488
183 reactions.

Boundary reactions, extracellular space, both ways: D-Glucose; H2O; 2',3'-Cyclic AMP; 2',3'-Cyclic CMP; 2',3'-Cyclic GMP; 2',3'-Cyclic UMP; H+; 2 Hydroxymethyl phenol; L-Leucine; 3-Methylbutanoic acid; L-alanine-D-glutamate-meso-2,6-diaminoheptanedioate; 4-Hydroxybenzaldehyde; 4-Hydroxybenzoate; L-Alanine; Chloride; L-alanine-D-glutamate-meso-2,6-diaminoheptanedioate-D-alanine; L-Arabinose; L Arabinitol; Acetoacetate; Acetaldehyde; Acetate; Choline; N-Acetylneuraminate; Phosphate; Riboflavin; Adenosine; Ammonium; L-Malate; D-Alanyl-D-alanine; D-Alanine; L-Glutamine; Glycine; L-Arginine; Allantoin; Cys-Gly; Maltose; Maltotriose; Starch n=1200 repeat units (300 repeat units amylose, 900 repeat units amylopectin, corresponds to potatoe starch); Amylose (n=300 repeat units, alpha-1,4-glc); N-Acetyl-D-glucosamine(anhydrous)N-Acetylmuramic acid; Fe3+; Arbutin; L-Lysine; L-Ascorbate; L-Aspartate; Potassium; L-Proline; Cellobiose; Methanol; Butanesulfonate; Butyrate (n-C4:0); Benzaldehyde; Benzoate; Calcium; 1,5-Diaminopentane; Choline sulfate; Citrate; Magnesium; Mn2+; Co2+; Zinc; Succinate; Formate; Oxalate; CO2; L-Carnitine; Cytosine; Cu2+; Cu+; O2; L-Glutamate; Cytidine; Deoxyadenosine; Decanoate (n-C10:0); Deoxycytidine; 2-Dehydro-3-deoxy-D-gluconate; D-Lactate; Dimethyl sulfide; Dimethyl sulfoxide; Deoxyribose; D-Serine; Deoxyuridine; D-Galacturonate; Hexadecanoate (n-C16:0); Octadecanoate (n-C18:0); Tetradecanoate (n-C14:0); Ethanolamine; Ethanesulfonate; Ethanol; H2; Fe2+; D-Fructose; Fumarate; D-Galactose; Galactitol; Reduced glutathione; D Gluconate; D-Glucuronate; Glycerol 3-phosphate; Glycine betaine; Glycolate; Glycogen (n=1500 repeat units) (glc alpha 1,4/6 glc); Glycerol; Oxidized glutathione; Hydrogen peroxide; Guanine; Hydrogen sulfide; 3-hydroxycinnamic acid; Protoheme; Hexanesulfonate; L-Histidine; 4-Hydroxyphenylacetate; Hydroquinone; Hypoxanthine; Taurine; Isocitrate; Indole 3 acetaldehyde; L-Isoleucine; Myo-Inositol; Isethionic acid; Lactose; L-alanine-L-glutamate; L-Lactate; D-Malate; Maltoheptaose; D-Mannose; 2(alpha-D-Mannosyl)-D-glycerate; Two linked disacharide pentapeptide murein units (uncrosslinked, middle of chain); Two disacharide linked murein units, pentapeptide crosslinked tetrapeptide (A2pm->D-ala) (middle of chain); Two disacharide linked murein units, pentapeptide corsslinked tripeptide (A2pm->A2pm) (middle of chain); Three linked disacharide pentapeptide murein units (uncrosslinked, middle of chain); Three disacharide linked murein units (pentapeptide crosslinked tetrapeptide (A2pm->D-ala) tetrapeptide corsslinked tetrapeptide (A2pm->D-ala)) (middle of chain); Two disacharide linked murein units, tetrapeptide corsslinked tetrapeptide (A2pm->D-ala) (middle of chain); Three disacharide linked murein units (tetrapeptide crosslinked tetrapeptide (A2pm->D-ala) & tetrapeptide corsslinked tetrapeptide (A2pm->D-ala)) (middle of chain); Two linked disacharide pentapeptide and tetrapeptide murein units (uncrosslinked, middle of chain); Two linked disacharide tetrapeptide murein units (uncrosslinked, middle of chain); Two linked disacharide tetrapeptide and tripeptide murein units (uncrosslinked, middle of chain); Two linked disacharide pentapeptide and tripeptide murein units (uncrosslinked, middle of chain); Melibiose; L-Methionine; L Methionine S oxide; D-Mannitol; Molybdate; Undecaprenyl-diphospho-N-acetylmuramoyl-(N-acetylglucosamine)-L-ala-D-glu-meso-2,6-diaminopimeloyl-D-ala-D-ala; Undecaprenyl diphosphate; Methanesulfonate; Nitrite; UMP; Nitrate; Nitric oxide.

Boundary reactions, extracellular space, both ways: Uridine; Undecaprenyl diphosphate galactose-rhamnose-mannose-abequose-acetyl; Octanoate (n-C8:0); (R)-Pantothenate; Propionate (n-C3:0); L-Prolinylglycine; Putrescine; Pullulan (n=1200 repeat units, alpha-1,4 and alph-1,6 bounds); Pyruvate; Sulfate; Urate; L-Tryptophan; L-Valine; Spermidine; D-Ribose; Salicin; D-Sorbitol; Shikimate; Sulfite; Sulfur; L-tartrate; Thiamin; Thymidine; Toluene; Trehalose; Tetradecenoate (n-C14:1); Undecaprenyl phosphate; Uracil; Xanthine; D-Xylose.

Boundary reactions, cytosol, leaves the system: Bis-molybdopterin guanine dinucleotide; 4-hydroxy-5-methyl-3(2H)-furanone; Siroheme.